steviol biosynthesis

Organism: Capsella grandiflora
Source: CgrandifloraCyc enzyme list, placed on PMN pathways by enzyme name (computationally predicted pathway/genome database)

Identifier: PWY-7070
Pathway class: Diterpenoid Biosynthesis
Linked pathways: steviol -> steviol glucoside biosynthesis (rebaudioside A biosynthesis); ent-kaur-16-en-19-oate -> GA12 biosynthesis
Expected taxonomic range: Spermatophyta
Expected taxonomic range: Spermatophyta
References: PMID 19000919, 19131254, 18329674, 8806729, 14561506, 17397883

Summary (from the reference record of this pathway):
The diterpenoid steviol is the aglycone precursor of the sweet principles in Stevia rebaudiana representing the entry compound to the steviol glucoside biosynthesis. Steviol has been reported to show promise as cancer preventive agent in various in vitro anticancer tests [PMID 19131254], offer therapeuthic benefits through anti-inflammatory and immunomodulatory actions [PMID 19000919] and is involved in the regulation of plant growth processes [PMID 18329674] but is generally considered less efficient than the corresponding glucosides (see steviol glucoside biosynthesis (rebaudioside A biosynthesis)). The steviol biosynthesis shares at least four steps with the biosynthesis of the diterpenoid plant hormone gibberellin A12 (see GA12 biosynthesis). Therefore, the C-13 hydroxylation of ent-kaur-16-en-19-oate is not only the first committed step towards the formation of the various steviol glucosides by a number of glucosyltransferases but also an important divergence point away from the gibberellin biosynthesis. There has been some controversy with regard to the characterization of the ent-kaurenoic acid 13-hydroxylase. The enzyme was reported to have been purified to homogeneity from the stroma of Stevia rebaudiana and shown to catalyze the formation of steviol from ent-kaurenoic acid [PMID 8806729]. However, other authors, e.g. [PMID 14561506] [PMID 17397883] have argued that the nature of the reported enzyme is inconsistent with other oxidases in the pathway with regard to cell localization and that the reported N-terminal sequence used in other laboratories failed in cloning the gene or gene fragments. Instead a patent was filed from the above mentioned authors (Brandle, J., Richman, A.) that reported various genes with kaurenoic acid 13-hydroxylase activity. More research is needed to clarify the question whether or not one and/or the other of the reported genes and enzymes represent the kaurenoic acid 13-hydroxylase in question.

Reaction steps:
1. H+ + ent-kaurene + dioxygen + NADPH => H2O + NADP+ + ent-kaurenol (EC 1.14.13.78; 1.14.13.78-RXN)
   enzyme: ent-kaur-16-ene oxidase, encoded by Cagra.6738s0004
2. ent-kaurenol + NADPH + H+ + dioxygen => ent-kaurenal + NADP+ + 2 H2O (EC 1.14.13.78; RXN-5242)
   enzyme: ent-kaurenol 19-dehydrogenase, encoded by Cagra.6738s0004
3. ent-kaurenal + NADPH + dioxygen => ent-kaur-16-en-19-oate + NADP+ + H2O (EC 1.14.13.78; RXN-7580)
   enzyme: ent-kaurenal 19-hydroxylase, encoded by Cagra.6738s0004
4. ent-kaur-16-en-19-oate + a reduced [NADPH-hemoprotein reductase] + dioxygen => steviol + an oxidized [NADPH-hemoprotein reductase] + H2O (EC 1.14.14.M48; RXN-13510)
   no enzyme is linked to this step in the database

Genes (1): Cagra.6738s0004
